UMP biosynthesis via de novo pathway in Sphingobacterium wenxiniae

Class: Pyrimidine metabolism. Proteins placed by automatic annotation (unreviewed entries).

Sub-pathway: (S)-dihydroorotate from bicarbonate
Step 1 of 3: carbamoyl-phosphate synthase (glutamine-hydrolyzing) (EC 6.3.5.5); glutaminase (EC 3.5.1.2). Genes: carA (SAMN05660206_1186, A0A1I6VVC4)
  hydrogencarbonate + L-glutamine + 2 ATP + H2O = carbamoyl phosphate + L-glutamate + 2 ADP + phosphate + 2 H(+) [RHEA:18633]
  L-glutamine + H2O = L-glutamate + NH4(+) [RHEA:15889]
Step 2 of 3: aspartate carbamoyltransferase (EC 2.1.3.2). Genes: pyrB (SAMN05660206_11224, A0A1I6VA77)
  carbamoyl phosphate + L-aspartate = N-carbamoyl-L-aspartate + phosphate + H(+) [RHEA:20013]

Sub-pathway: orotate from (S)-dihydroorotate (quinone route)
Step 1 of 1: dihydroorotate dehydrogenase (quinone) (EC 1.3.5.2). Genes: pyrD (SAMN05660206_101137, A0A1I6NW67)
  (S)-dihydroorotate + a quinone = orotate + a quinol [RHEA:30187]

Sub-pathway: UMP from orotate
Step 1 of 2: orotate phosphoribosyltransferase (EC 2.4.2.10). Genes: pyrE (SAMN05660206_11033, A0A1I6UU07)
  orotidine 5'-phosphate + diphosphate = orotate + 5-phospho-alpha-D-ribose 1-diphosphate [RHEA:10380]
Step 2 of 2: orotidine-5'-phosphate decarboxylase (EC 4.1.1.23). Genes: pyrF (SAMN05660206_101416, A0A1I6PE38)
  orotidine 5'-phosphate + H(+) = UMP + CO2 [RHEA:11596]
